Ubiquinone and other terpenoid-quinone biosynthesis - Lotus japonicus
KEGG pathway lja00130
Organism: Lotus japonicus (Eukaryotes > Plants > Eudicots > Pea family)
Derived from the reference map by orthology, which does not show that the pathway is active here.
Class: Metabolism > Metabolism of cofactors and vitamins

Ubiquinone (UQ), also called coenzyme Q, and plastoquinone (PQ) are electron carriers in oxidative phosphorylation and photosynthesis, respectively. The quinoid nucleus of ubiquinone is derived from the shikimate pathway; 4-hydroxybenzoate is directly formed from chorismate in bacteria, while it can be formed from either chorismate or tyrosine in yeast. The following biosynthesis of terpenoid moiety involves reactions of prenylation, decarboxylation, and three hydroxylations alternating with three methylations. The order of these reactions are somewhat different between bacteria and yeast. Phylloquinone (vitamin K1), menaquinone (vitamin K2), and tocopherol (vitamin E) are fat-soluble vitamins. Phylloquinone is a compound present in all photosynthetic plants serving as a cofactor for photosystem I-mediated electron transport. Menaquinone is an obligatory component of the electron-transfer pathway in bacteria.

Phylloquinone biosynthesis, chorismate (+ phytyl-PP) => phylloquinol (module M00932, complete in this genome):
(1) Chorismate <=> Isochorismate (R01717, EC 5.4.4.2). Catalysed by menaquinone-specific isochorismate synthase: Lj3g3v1970100.1, Lj3g3v1970100.3.
(2) Isochorismate => 2-Succinyl-5-enolpyruvyl-6-hydroxy-3-cyclohexene-1-carboxylate. Isochorismate + 2-Oxoglutarate <=> 2-Succinyl-5-enolpyruvyl-6-hydroxy-3-cyclohexene-1-carboxylate + CO2 (R08165, EC 2.2.1.9). Catalysed by isochorismate synthase / 2-succinyl-5-enolpyruvyl-6-hydroxy-3-cyclohexene-1-carboxylate synthase / 2-succinyl-6-hydroxy-2,4-cyclohexadiene-1-carboxylate synthase / o-succinylbenzoate synthase: 130709862.
(3) 2-Succinyl-5-enolpyruvyl-6-hydroxy-3-cyclohexene-1-carboxylate => (1R,6R)-6-Hydroxy-2-succinylcyclohexa-2,4-diene-1-carboxylate. 2-Succinyl-5-enolpyruvyl-6-hydroxy-3-cyclohexene-1-carboxylate <=> (1R,6R)-6-Hydroxy-2-succinylcyclohexa-2,4-diene-1-carboxylate + Pyruvate (R08166, EC 4.2.99.20). Catalysed by isochorismate synthase / 2-succinyl-5-enolpyruvyl-6-hydroxy-3-cyclohexene-1-carboxylate synthase / 2-succinyl-6-hydroxy-2,4-cyclohexadiene-1-carboxylate synthase / o-succinylbenzoate synthase: 130709862.
(4) (1R,6R)-6-Hydroxy-2-succinylcyclohexa-2,4-diene-1-carboxylate => 2-Succinylbenzoate. 2-Succinylbenzoate + H2O <=> (1R,6R)-6-Hydroxy-2-succinylcyclohexa-2,4-diene-1-carboxylate (R04031, EC 4.2.1.113). Catalysed by isochorismate synthase / 2-succinyl-5-enolpyruvyl-6-hydroxy-3-cyclohexene-1-carboxylate synthase / 2-succinyl-6-hydroxy-2,4-cyclohexadiene-1-carboxylate synthase / o-succinylbenzoate synthase: 130709862.
(5) 2-Succinylbenzoate => 2-Succinylbenzoyl-CoA. ATP + 2-Succinylbenzoate + CoA <=> AMP + Diphosphate + 2-Succinylbenzoyl-CoA (R04030, EC 6.2.1.26). Catalysed by o-succinylbenzoate---CoA ligase: Lj6g3v1642220.1, Lj6g3v1642220.2.
(6) 2-Succinylbenzoyl-CoA <=> 1,4-Dihydroxy-2-naphthoyl-CoA. 2-Succinylbenzoyl-CoA <=> 1,4-Dihydroxy-2-naphthoyl-CoA + H2O (R07263, EC 4.1.3.36). Catalysed by naphthoate synthase: Lj0g3v0314649.1, Lj0g3v0314649.2.
(7) 1,4-Dihydroxy-2-naphthoyl-CoA => 1,4-Dihydroxy-2-naphthoate. 1,4-Dihydroxy-2-naphthoyl-CoA + H2O <=> 1,4-Dihydroxy-2-naphthoate + CoA (R07262, EC 3.1.2.28). Catalysed by 1,4-dihydroxy-2-naphthoyl-CoA hydrolase: Lj0g3v0066299.1, Lj0g3v0066299.2.
(8) 1,4-Dihydroxy-2-naphthoate => 2-Carboxy-1,4-naphthoquinone. Reaction R12254. No gene is listed for this step.
(9) 2-Carboxy-1,4-naphthoquinone + Phytyl diphosphate => 2-Phytyl-1,4-naphthoquinone. Phytyl diphosphate + 2-Carboxy-1,4-naphthoquinone <=> 2-Phytyl-1,4-naphthoquinone + Diphosphate + CO2 (R12255, EC 2.5.1.130). Catalysed by 2-carboxy-1,4-naphthoquinone phytyltransferase: Lj4g3v0363530.3, Lj4g3v0363530.2, Lj4g3v0363530.1.
(10) 2-Phytyl-1,4-naphthoquinone => Demethylphylloquinol. 2-Phytyl-1,4-naphthoquinone + NADPH + H+ <=> Demethylphylloquinol + NADP+ (R11061, EC 1.6.5.12). Catalysed by demethylphylloquinone reductase: Lj4g3v2827910.1, Lj4g3v2827910.2.
(11) Demethylphylloquinol => Phylloquinol. Demethylphylloquinol + S-Adenosyl-L-methionine <=> Phylloquinol + S-Adenosyl-L-homocysteine (R04994, EC 2.1.1.329). Catalysed by demethylphylloquinol methyltransferase: Lj2g3v1415220.1.

Plastoquinone biosynthesis, homogentisate + solanesyl-PP => plastoquinol (module M00933, complete in this genome):
(1) Homogentisate + all-trans-Nonaprenyl diphosphate => 2-Methyl-6-solanyl-1,4-benzoquinol. Homogentisate + all-trans-Nonaprenyl diphosphate <=> 2-Methyl-6-solanyl-1,4-benzoquinol + Diphosphate + CO2 (R08782, EC 2.5.1.117). Catalysed by homogentisate solanesyltransferase: Lj5g3v0380030.1.
(2) 2-Methyl-6-solanyl-1,4-benzoquinol => Plastoquinol-9. S-Adenosyl-L-methionine + 2-Methyl-6-solanyl-1,4-benzoquinol <=> S-Adenosyl-L-homocysteine + Plastoquinol-9 (R10709, EC 2.1.1.295). Catalysed by MPBQ/MSBQ methyltransferase: Lj5g3v1208090.1, Lj5g3v1014830.1.

Tocopherol/tocotorienol biosynthesis, homogentisate + phytyl/geranylgeranyl-PP => tocopherol/tocotorienol (module M00112, partly present):
(1) Phytyl diphosphate + Homogentisate => 2-Methyl-6-phytylquinol. Phytyl diphosphate + Homogentisate <=> 2-Methyl-6-phytylquinol + Diphosphate + CO2 (R07500, EC 2.5.1.115). Catalysed by homogentisate phytyltransferase / homogentisate geranylgeranyltransferase: Lj0g3v0082139.1, Lj0g3v0271809.1, Lj4g3v2120440.1, Lj0g3v0207399.1, Lj0g3v0207399.2, Lj2g3v3133590.1, Lj0g3v0361429.2, Lj6g3v2116900.1.
(2) 2-Methyl-6-phytylquinol => 2,3-Dimethyl-5-phytylquinol. 2-Methyl-6-phytylquinol + S-Adenosyl-L-methionine <=> 2,3-Dimethyl-5-phytylquinol + S-Adenosyl-L-homocysteine (R07501, EC 2.1.1.295). Catalysed by MPBQ/MSBQ methyltransferase: Lj5g3v1208090.1, Lj5g3v1014830.1.
(3) 2,3-Dimethyl-5-phytylquinol => gamma-Tocopherol. Reaction R07502. No gene is listed for this step.
(4) gamma-Tocopherol => alpha-Tocopherol. S-Adenosyl-L-methionine + gamma-Tocopherol <=> S-Adenosyl-L-homocysteine + alpha-Tocopherol (R07236, EC 2.1.1.95). Catalysed by tocopherol O-methyltransferase: Lj3g3v3639870.1, Lj3g3v3639870.2.
(5) From the product of step 1: 2-Methyl-6-phytylquinol => delta-Tocopherol. Reaction R07503. No gene is listed for this step.
(6) delta-Tocopherol => beta-Tocopherol. delta-Tocopherol + S-Adenosyl-L-methionine <=> beta-Tocopherol + S-Adenosyl-L-homocysteine (R07504, EC 2.1.1.95). Catalysed by tocopherol O-methyltransferase: Lj3g3v3639870.1, Lj3g3v3639870.2.
(7) From the substrate of step 1: Geranylgeranyl diphosphate + Homogentisate => 6-Geranylgeranyl-2-methylbenzene-1,4-diol. Geranylgeranyl diphosphate + Homogentisate <=> Diphosphate + 6-Geranylgeranyl-2-methylbenzene-1,4-diol + CO2 (R10708, EC 2.5.1.116). Catalysed by homogentisate phytyltransferase / homogentisate geranylgeranyltransferase: Lj0g3v0082139.1, Lj0g3v0271809.1, Lj4g3v2120440.1, Lj0g3v0207399.1, Lj0g3v0207399.2, Lj2g3v3133590.1, Lj0g3v0361429.2, Lj6g3v2116900.1.
(8) 6-Geranylgeranyl-2-methylbenzene-1,4-diol => 6-Geranylgeranyl-2,3-dimethylbenzene-1,4-diol. S-Adenosyl-L-methionine + 6-Geranylgeranyl-2-methylbenzene-1,4-diol <=> S-Adenosyl-L-homocysteine + 6-Geranylgeranyl-2,3-dimethylbenzene-1,4-diol (R10710, EC 2.1.1.295). Catalysed by MPBQ/MSBQ methyltransferase: Lj5g3v1208090.1, Lj5g3v1014830.1.
(9) 6-Geranylgeranyl-2,3-dimethylbenzene-1,4-diol => gamma-Tocotrienol. Reaction R10624. No gene is listed for this step.
(10) gamma-Tocotrienol => alpha-Tocotrienol. S-Adenosyl-L-methionine + gamma-Tocotrienol <=> S-Adenosyl-L-homocysteine + alpha-Tocotrienol (R10491, EC 2.1.1.95). Catalysed by tocopherol O-methyltransferase: Lj3g3v3639870.1, Lj3g3v3639870.2.
(11) From the product of step 7: 6-Geranylgeranyl-2-methylbenzene-1,4-diol => delta-Tocotrienol. Reaction R10623. No gene is listed for this step.
(12) delta-Tocotrienol => beta-Tocotrienol. S-Adenosyl-L-methionine + delta-Tocotrienol <=> S-Adenosyl-L-homocysteine + beta-Tocotrienol (R10492, EC 2.1.1.95). Catalysed by tocopherol O-methyltransferase: Lj3g3v3639870.1, Lj3g3v3639870.2.

Ubiquinone biosynthesis, eukaryotes, 4-hydroxybenzoate + polyprenyl-PP => ubiquinone (module M00128, partly present):
(1) 4-Hydroxybenzoate + all-trans-Polyprenyl diphosphate => 4-Hydroxy-3-polyprenylbenzoate. all-trans-Polyprenyl diphosphate + 4-Hydroxybenzoate <=> 4-Hydroxy-3-polyprenylbenzoate + Diphosphate (R05000, EC 2.5.1.39). Catalysed by 4-hydroxybenzoate polyprenyltransferase: Lj1g3v2536080.1, Lj1g3v2536080.2.
(2) 4-Hydroxy-3-polyprenylbenzoate => 3,4-Dihydroxy-5-polyprenylbenzoate. 4-Hydroxy-3-polyprenylbenzoate + 2 Reduced [2Fe-2S] ferredoxin + Oxygen + 2 H+ <=> 3,4-Dihydroxy-5-polyprenylbenzoate + 2 Oxidized [2Fe-2S] ferredoxin + H2O (R08770, EC 1.14.15.45). Catalysed by 4-hydroxy-3-polyprenylbenzoate 5-hydroxylase / 2-methoxy-6-polyprenylphenol 4-hydroxylase: Lj0g3v0294379.1, Lj0g3v0294619.2.
(3) 3,4-Dihydroxy-5-polyprenylbenzoate => 3-Methoxy-4-hydroxy-5-polyprenylbenzoate. 3,4-Dihydroxy-5-polyprenylbenzoate + S-Adenosyl-L-methionine <=> 3-Methoxy-4-hydroxy-5-polyprenylbenzoate + S-Adenosyl-L-homocysteine (R08771, EC 2.1.1.114). Catalysed by polyprenyldihydroxybenzoate methyltransferase / 3-demethylubiquinol 3-O-methyltransferase: Lj1g3v0130050.1, Lj2g3v2125840.1.
(4) 3-Methoxy-4-hydroxy-5-polyprenylbenzoate => 2-Polyprenyl-6-methoxyphenol. 3-Methoxy-4-hydroxy-5-polyprenylbenzoate <=> 2-Polyprenyl-6-methoxyphenol + CO2 (R08772, EC 4.1.1.130). Catalysed by 4-hydroxy-3-methoxy-5-polyprenylbenzoate decarboxylase: 130730618, Lj1g3v3317330.1, Lj1g3v4434350.1, Lj1g3v4435500.1.
(5) 2-Polyprenyl-6-methoxyphenol => 2-Methoxy-6-all-trans-polyprenyl-1,4-benzoquinol. 2-Polyprenyl-6-methoxyphenol + 2 Reduced [2Fe-2S] ferredoxin + Oxygen + 2 H+ <=> 2-Methoxy-6-all-trans-polyprenyl-1,4-benzoquinol + 2 Oxidized [2Fe-2S] ferredoxin + H2O (R13426, EC 1.14.15.46). Catalysed by 4-hydroxy-3-polyprenylbenzoate 5-hydroxylase / 2-methoxy-6-polyprenylphenol 4-hydroxylase: Lj0g3v0294379.1, Lj0g3v0294619.2.
(6) 2-Methoxy-6-all-trans-polyprenyl-1,4-benzoquinol => 5-Methoxy-2-methyl-3-(all-trans-polyprenyl)benzene-1,4-diol. S-Adenosyl-L-methionine + 2-Methoxy-6-all-trans-polyprenyl-1,4-benzoquinol <=> S-Adenosyl-L-homocysteine + 5-Methoxy-2-methyl-3-(all-trans-polyprenyl)benzene-1,4-diol (R09737, EC 2.1.1.201). Catalysed by 2-methoxy-6-polyprenyl-1,4-benzoquinol methylase: Lj3g3v2172720.1.
(7) 5-Methoxy-2-methyl-3-(all-trans-polyprenyl)benzene-1,4-diol <=> 2-Polyprenyl-3-methyl-6-methoxy-1,4-benzoquinone. Reaction R13456. No gene is listed for this step.
(8) 2-Polyprenyl-3-methyl-6-methoxy-1,4-benzoquinone => 2-Polyprenyl-3-methyl-5-hydroxy-6-methoxy-1,4-benzoquinone. Reaction R13408. No gene is listed for this step.
(9) 2-Polyprenyl-3-methyl-5-hydroxy-6-methoxy-1,4-benzoquinone <=> Ubiquinone. 2-Polyprenyl-3-methyl-5-hydroxy-6-methoxy-1,4-benzoquinone + S-Adenosyl-L-methionine <=> Ubiquinone + S-Adenosyl-L-homocysteine (R08781, EC 2.1.1.64). Catalysed by polyprenyldihydroxybenzoate methyltransferase / 3-demethylubiquinol 3-O-methyltransferase: Lj1g3v0130050.1, Lj2g3v2125840.1.

Further reactions:
* Phylloquinone => Phylloquinol. Phylloquinone + NADH + H+ <=> Phylloquinol + NAD+ (R03816, EC 1.6.5.2). Catalysed by NAD(P)H dehydrogenase (quinone): Lj0g3v0347259.1, Lj2g3v1802020.1, Lj0g3v0192769.1, Lj0g3v0215929.1, Lj0g3v0110469.1, Lj0g3v0110469.2, Lj0g3v0318999.1, Lj0g3v0059549.1, Lj0g3v0059549.2, Lj5g3v0817380.1, Lj5g3v0817380.2, Lj5g3v1515710.1, Lj3g3v3338370.1, Lj3g3v3338370.2, Lj3g3v3338370.3, Lj3g3v3338370.4.
* Menaquinone => Menaquinol. Menaquinone + H+ + NADH <=> Menaquinol + NAD+ (R02964, EC 1.6.5.2). Catalysed by NAD(P)H dehydrogenase (quinone): Lj0g3v0347259.1, Lj2g3v1802020.1, Lj0g3v0192769.1, Lj0g3v0215929.1, Lj0g3v0110469.1, Lj0g3v0110469.2, Lj0g3v0318999.1, Lj0g3v0059549.1, Lj0g3v0059549.2, Lj5g3v0817380.1, Lj5g3v0817380.2, Lj5g3v1515710.1, Lj3g3v3338370.1, Lj3g3v3338370.2, Lj3g3v3338370.3, Lj3g3v3338370.4.
* L-Tyrosine => 3-(4-Hydroxyphenyl)pyruvate. L-Tyrosine + 2-Oxoglutarate <=> 3-(4-Hydroxyphenyl)pyruvate + L-Glutamate (R00734, EC 2.6.1.5). Catalysed by tyrosine aminotransferase: Lj3g3v0428970.1.
* 3-(4-Hydroxyphenyl)pyruvate => Homogentisate. 3-(4-Hydroxyphenyl)pyruvate + Oxygen <=> Homogentisate + CO2 (R02521, EC 1.13.11.27). Catalysed by 4-hydroxyphenylpyruvate dioxygenase: Lj0g3v0141879.1.
* 4-Coumarate => p-Coumaroyl-CoA. ATP + 4-Coumarate + CoA <=> AMP + Diphosphate + p-Coumaroyl-CoA (R01616, EC 6.2.1.12). Catalysed by 4-coumarate--CoA ligase: Lj0g3v0344559.1, Lj0g3v0344549.1, Lj1g3v0129860.1, Lj2g3v1536270.1, Lj2g3v2125730.1, Lj3g3v1113010.1, Lj3g3v3056700.1, Lj4g3v2093610.2, Lj6g3v0750030.1, Lj0g3v0306889.1, Lj3g3v2040010.1.
* 2-Hexaprenyl-3-methyl-5-hydroxy-6-methoxy-1,4-benzoquinone => Ubiquinone. 2-Hexaprenyl-3-methyl-5-hydroxy-6-methoxy-1,4-benzoquinone + S-Adenosyl-L-methionine <=> Ubiquinone-6 + S-Adenosyl-L-homocysteine (R02175, EC 2.1.1.64). Catalysed by polyprenyldihydroxybenzoate methyltransferase / 3-demethylubiquinol 3-O-methyltransferase: Lj1g3v0130050.1, Lj2g3v2125840.1.
* trans-Cinnamate => 4-Coumarate. trans-Cinnamate + [Reduced NADPH---hemoprotein reductase] + Oxygen <=> 4-Coumarate + [Oxidized NADPH---hemoprotein reductase] + H2O (R02253, EC 1.14.14.91). Catalysed by trans-cinnamate 4-monooxygenase: Lj0g3v0343649.1, Lj0g3v0153609.1, Lj5g3v2166250.1, Lj5g3v2216160.1, Lj6g3v0351660.1.
* S-Adenosyl-L-methionine + 3-Demethylubiquinone-9 <=> S-Adenosyl-L-homocysteine + Ubiquinone-9 (R07235, EC 2.1.1.64). Catalysed by polyprenyldihydroxybenzoate methyltransferase / 3-demethylubiquinol 3-O-methyltransferase: Lj1g3v0130050.1, Lj2g3v2125840.1.
* 2-Polyprenyl-6-methoxyphenol + Oxygen <=> 2-Polyprenyl-6-methoxy-1,4-benzoquinone + H2O (R08773, EC 1.14.13.-). Catalysed by 4-hydroxy-3-polyprenylbenzoate 5-hydroxylase / 2-methoxy-6-polyprenylphenol 4-hydroxylase: Lj0g3v0294379.1, Lj0g3v0294619.2.
* 2-Polyprenyl-6-methoxy-1,4-benzoquinone + S-Adenosyl-L-methionine <=> 2-Polyprenyl-3-methyl-6-methoxy-1,4-benzoquinone + S-Adenosyl-L-homocysteine (R08774). Catalysed by 2-methoxy-6-polyprenyl-1,4-benzoquinol methylase: Lj3g3v2172720.1.

Modules complete in this genome:
* Phylloquinone biosynthesis, chorismate (+ phytyl-PP) => phylloquinol (M00932)
* Plastoquinone biosynthesis, homogentisate + solanesyl-PP => plastoquinol (M00933)
